Pathway: Fluorobenzoate degradation - Corynebacterium marinum
KEGG pathway cmq00364
Organism: Corynebacterium marinum (Prokaryotes > Bacteria > Actinomycetota > Corynebacterium)
Genes are placed on KEGG's reference pathway by orthology. The organism may not use every step.
Class: Metabolism > Xenobiotics biodegradation and metabolism

## Reactions
2-Fluorobenzoate => 2-Fluorocyclohexadiene-cis,cis-1,2-diol-1-carboxylate. 2-Fluorobenzoate + NADH + H+ + Oxygen <=> 2-Fluorocyclohexadiene-cis,cis-1,2-diol-1-carboxylate + NAD+ (R08100, EC 1.14.12.10). Catalysed by benzoate/toluate 1,2-dioxygenase subunit alpha: benA (B840_09740); benzoate/toluate 1,2-dioxygenase subunit beta: xylY (B840_09745); benzoate/toluate 1,2-dioxygenase reductase component: B840_09750.
2-Fluorobenzoate => 6-Fluorocyclohexadiene-cis,cis-1,2-diol-1-carboxylate. 2-Fluorobenzoate + NADH + H+ + Oxygen <=> 6-Fluorocyclohexadiene-cis,cis-1,2-diol-1-carboxylate + NAD+ (R08101, EC 1.14.12.10). Catalysed by benzoate/toluate 1,2-dioxygenase subunit alpha: benA; benzoate/toluate 1,2-dioxygenase subunit beta: xylY; benzoate/toluate 1,2-dioxygenase reductase component: B840_09750.
3-Fluorocatechol => 2-Fluoro-cis,cis-muconate. 3-Fluorocatechol + Oxygen <=> 2-Fluoro-cis,cis-muconate (R08114, EC 1.13.11.1). Catalysed by catechol 1,2-dioxygenase: catA (B840_09735).
4-Fluorocatechol => 3-Fluoro-cis,cis-muconate. 4-Fluorocatechol + Oxygen <=> 3-Fluoro-cis,cis-muconate (R08115, EC 1.13.11.1). Catalysed by catechol 1,2-dioxygenase: catA.
3-Fluoro-cis,cis-muconate <=> 4-Fluoromuconolactone (R08116, EC 5.5.1.1). Catalysed by muconate cycloisomerase: catB (B840_09730).
3-Fluorobenzoate => 3-Fluorocyclohexadiene-cis,cis-1,2-diol-1-carboxylate. 3-Fluorobenzoate + NADH + Oxygen + H+ <=> 3-Fluorocyclohexadiene-cis,cis-1,2-diol-1-carboxylate + NAD+ (R08108, EC 1.14.12.10). Catalysed by benzoate/toluate 1,2-dioxygenase subunit alpha: benA; benzoate/toluate 1,2-dioxygenase subunit beta: xylY; benzoate/toluate 1,2-dioxygenase reductase component: B840_09750.
3-Fluorocyclohexadiene-cis,cis-1,2-diol-1-carboxylate => 3-Fluorocatechol. 3-Fluorocyclohexadiene-cis,cis-1,2-diol-1-carboxylate + NAD+ <=> 3-Fluorocatechol + NADH + CO2 + H+ (R08111, EC 1.3.1.25). Catalysed by dihydroxycyclohexadiene carboxylate dehydrogenase: xylL (B840_09755).
3-Fluorobenzoate => 5-Fluorocyclohexadiene-cis,cis-1,2-diol-1-carboxylate. 3-Fluorobenzoate + NADH + H+ + Oxygen <=> 5-Fluorocyclohexadiene-cis,cis-1,2-diol-1-carboxylate + NAD+ (R08109, EC 1.14.12.10). Catalysed by benzoate/toluate 1,2-dioxygenase subunit alpha: benA; benzoate/toluate 1,2-dioxygenase subunit beta: xylY; benzoate/toluate 1,2-dioxygenase reductase component: B840_09750.
5-Fluorocyclohexadiene-cis,cis-1,2-diol-1-carboxylate => 4-Fluorocatechol. 5-Fluorocyclohexadiene-cis,cis-1,2-diol-1-carboxylate + NAD+ <=> 4-Fluorocatechol + NADH + CO2 + H+ (R08112, EC 1.3.1.25). Catalysed by dihydroxycyclohexadiene carboxylate dehydrogenase: xylL.
4-Fluorobenzoate => 4-Fluorocyclohexadiene-cis,cis-1,2-diol-1-carboxylate. 4-Fluorobenzoate + NADH + H+ + Oxygen <=> 4-Fluorocyclohexadiene-cis,cis-1,2-diol-1-carboxylate + NAD+ (R08110, EC 1.14.12.10). Catalysed by benzoate/toluate 1,2-dioxygenase subunit alpha: benA; benzoate/toluate 1,2-dioxygenase subunit beta: xylY; benzoate/toluate 1,2-dioxygenase reductase component: B840_09750.
4-Fluorocyclohexadiene-cis,cis-1,2-diol-1-carboxylate => 4-Fluorocatechol. 4-Fluorocyclohexadiene-cis,cis-1,2-diol-1-carboxylate + NAD+ <=> 4-Fluorocatechol + NADH + CO2 + H+ (R08113, EC 1.3.1.25). Catalysed by dihydroxycyclohexadiene carboxylate dehydrogenase: xylL.
